UDP-N-acetyl-alpha-D-glucosamine biosynthesis in Halopenitus persicus

Class: Nucleotide-sugar biosynthesis. Proteins placed by automatic annotation (unreviewed entries).

Sub-pathway: UDP-N-acetyl-alpha-D-glucosamine from N-acetyl-alpha-D-glucosamine 1-phosphate
Step 1 of 1: UDP-N-acetylglucosamine diphosphorylase (EC 2.7.7.23); glucosamine-1-phosphate N-acetyltransferase (EC 2.3.1.157). Genes: SAMN05216564_11020 (A0A1H3MNY9)
  N-acetyl-alpha-D-glucosamine 1-phosphate + UTP + H(+) = UDP-N-acetyl-alpha-D-glucosamine + diphosphate [RHEA:13509]
  alpha-D-glucosamine 1-phosphate + acetyl-CoA = N-acetyl-alpha-D-glucosamine 1-phosphate + CoA + H(+) [RHEA:13725]
